Organism: Lederbergia lenta. Proteins placed by automatic annotation (unreviewed entries).

Sub-pathway: L-serine from 3-phospho-D-glycerate
Step 1 of 3: phosphoglycerate dehydrogenase (EC 1.1.1.95); 2-oxoglutarate reductase (EC 1.1.1.399). Genes: serA_1 (NCTC4824_01198, A0A2X4VTC3)
  (2R)-3-phosphoglycerate + NAD(+) = 3-phosphooxypyruvate + NADH + H(+) [RHEA:12641]
  (R)-2-hydroxyglutarate + NAD(+) = 2-oxoglutarate + NADH + H(+) [RHEA:49612]
Step 2 of 3: phosphoserine transaminase (EC 2.6.1.52). Genes: psa (NCTC4824_02219, A0A2X4W5U9)
  O-phospho-L-serine + 2-oxoglutarate = 3-phosphooxypyruvate + L-glutamate [RHEA:14329]
  4-(phosphooxy)-L-threonine + 2-oxoglutarate = (R)-3-hydroxy-2-oxo-4-phosphooxybutanoate + L-glutamate [RHEA:16573]

Pathway: L-serine biosynthesis (amino-acid biosynthesis) in Lederbergia lenta.
